Thiamine diphosphate biosynthesis in Savagea serpentis

Class: Cofactor biosynthesis. Proteins placed by automatic annotation (unreviewed entries).

Sub-pathway: 4-methyl-5-(2-phosphoethyl)-thiazole from 5-(2-hydroxyethyl)-4-methylthiazole
Step 1 of 1: hydroxyethylthiazole kinase (EC 2.7.1.50). Genes: thiM (IRY55_11940, A0A8J7KM24)
  5-(2-hydroxyethyl)-4-methylthiazole + ATP = 4-methyl-5-(2-phosphooxyethyl)-thiazole + ADP + H(+) [RHEA:24212]

Sub-pathway: thiamine phosphate from 4-amino-2-methyl-5-diphosphomethylpyrimidine and 4-methyl-5-(2-phosphoethyl)-thiazole
Step 1 of 1: thiamine phosphate synthase (EC 2.5.1.3). Genes: thiE (IRY55_11950, A0A8J7GED9)
  2-(2-carboxy-4-methylthiazol-5-yl)ethyl phosphate + 4-amino-2-methyl-5-(diphosphooxymethyl)pyrimidine + 2 H(+) = thiamine phosphate + CO2 + diphosphate [RHEA:47848]
  4-methyl-5-(2-phosphooxyethyl)-thiazole + 4-amino-2-methyl-5-(diphosphooxymethyl)pyrimidine + H(+) = thiamine phosphate + diphosphate [RHEA:22328]
  2-[(2R,5Z)-2-carboxy-4-methylthiazol-5(2H)-ylidene]ethyl phosphate + 4-amino-2-methyl-5-(diphosphooxymethyl)pyrimidine + 2 H(+) = thiamine phosphate + CO2 + diphosphate [RHEA:47844]

Not placed at a step:
Member: tRNA uracil 4-sulfurtransferase (EC 2.8.1.4). Genes: thiI (IRY55_10135, A0A8J7G9J7)
  [ThiI sulfur-carrier protein]-S-sulfanyl-L-cysteine + a uridine in tRNA + 2 reduced [2Fe-2S]-[ferredoxin] + ATP + H(+) = [ThiI sulfur-carrier protein]-L-cysteine + a 4-thiouridine in tRNA + 2 oxidized [2Fe-2S]-[ferredoxin] + AMP + diphosphate [RHEA:24176]
  [ThiS sulfur-carrier protein]-C-terminal Gly-Gly-AMP + S-sulfanyl-L-cysteinyl-[cysteine desulfurase] + AH2 = [ThiS sulfur-carrier protein]-C-terminal-Gly-aminoethanethioate + L-cysteinyl-[cysteine desulfurase] + A + AMP + 2 H(+) [RHEA:43340]
Member: phosphomethylpyrimidine synthase (EC 4.1.99.17). Genes: thiC (IRY55_12785, A0A8J7KD59)
  5-amino-1-(5-phospho-beta-D-ribosyl)imidazole + S-adenosyl-L-methionine = 4-amino-2-methyl-5-(phosphooxymethyl)pyrimidine + CO + 5'-deoxyadenosine + formate + L-methionine + 3 H(+) [RHEA:24840]
Member: thiazole synthase (EC 2.8.1.10). Genes: thiG (IRY55_06740, A0A8J7KHH1)
  [ThiS sulfur-carrier protein]-C-terminal-Gly-aminoethanethioate + 2-iminoacetate + 1-deoxy-D-xylulose 5-phosphate = [ThiS sulfur-carrier protein]-C-terminal Gly-Gly + 2-[(2R,5Z)-2-carboxy-4-methylthiazol-5(2H)-ylidene]ethyl phosphate + 2 H2O + H(+) [RHEA:26297]
